Organism: Populus trichocarpa
Source: MapMan bin assignment (PLAZA 5.0)

4-epimerase (8):
LOC7485273, LOC7488896, LOC7495839, LOC7453966, LOC7461623, LOC7465535, LOC7482182, LOC18107096

Salvage (1):
LOC7485481

MapMan bin: Carbohydrate metabolism > nucleotide sugar biosynthesis > UDP-D-galacturonic acid biosynthesis
Identifier: 3.13.4
Parent bin: Carbohydrate metabolism > nucleotide sugar biosynthesis
Child terms with annotated genes: Carbohydrate metabolism > nucleotide sugar biosynthesis > UDP-D-galacturonic acid biosynthesis > UDP-D-glucuronic acid 4-epimerase (8); Carbohydrate metabolism > nucleotide sugar biosynthesis > UDP-D-galacturonic acid biosynthesis > salvage biosynthesis (1)
